D-glycero-D-manno-heptose 7-phosphate biosynthesis in Kangiella geojedonensis

Class: Carbohydrate biosynthesis. Proteins placed by automatic annotation (unreviewed entries).

Sub-pathway: D-glycero-alpha-D-manno-heptose 7-phosphate and D-glycero-beta-D-manno-heptose 7-phosphate from sedoheptulose 7-phosphate
Step 1 of 1: D-sedoheptulose-7-phosphate isomerase (EC 5.3.1.28). Genes: gmhA (TQ33_1716, A0A0F6TRJ8)
  2 D-sedoheptulose 7-phosphate = D-glycero-alpha-D-manno-heptose 7-phosphate + D-glycero-beta-D-manno-heptose 7-phosphate [RHEA:27489]
